Ubiquinone biosynthesis in Thamnidium elegans

Class: Cofactor biosynthesis. Proteins placed by automatic annotation (unreviewed entries).

Member: 2-methoxy-6-polyprenyl-1,4-benzoquinol methylase (EC 2.1.1.201). Genes: COQ5 (INT48_002817, A0A8H7SID7)
  a 2-methoxy-6-(all-trans-polyprenyl)benzene-1,4-diol + S-adenosyl-L-methionine = a 5-methoxy-2-methyl-3-(all-trans-polyprenyl)benzene-1,4-diol + S-adenosyl-L-homocysteine + H(+) [RHEA:28286]
Member: 4-hydroxybenzoate polyprenyltransferase (EC 2.5.1.39). Genes: INT48_005580 (A0A8H7SXU4)
  an all-trans-polyprenyl diphosphate + 4-hydroxybenzoate = a 4-hydroxy-3-(all-trans-polyprenyl)benzoate + diphosphate [RHEA:44504]
Member: 3-demethoxyubiquinol 3-hydroxylase (EC 1.14.99.60). Genes: COQ7 (INT48_003802, A0A8H7W174)
  a 5-methoxy-2-methyl-3-(all-trans-polyprenyl)benzene-1,4-diol + AH2 + O2 = a 3-demethylubiquinol + A + H2O [RHEA:50908]
Member: 4-hydroxy-3-methoxy-5-polyprenylbenzoate decarboxylase (EC 4.1.1.130). Genes: COQ4 (INT48_005966, A0A8H7VYX3)
  a 4-hydroxy-3-methoxy-5-(all-trans-polyprenyl)benzoate + H(+) = a 2-methoxy-6-(all-trans-polyprenyl)phenol + CO2 [RHEA:81179]
Member: 4-hydroxy-3-polyprenylbenzoate 5-hydroxylase (EC 1.14.15.45); 2-methoxy-6-polyprenylphenol 4-hydroxylase (EC 1.14.15.46). Genes: COQ6 (INT48_000992, A0A8H7SVD3)
  a 4-hydroxy-3-(all-trans-polyprenyl)benzoate + 2 reduced [2Fe-2S]-[ferredoxin] + O2 + 2 H(+) = a 3,4-dihydroxy-5-(all-trans-polyprenyl)benzoate + 2 oxidized [2Fe-2S]-[ferredoxin] + H2O [RHEA:81195]
  a 2-methoxy-6-(all-trans-polyprenyl)phenol + 2 reduced [2Fe-2S]-[ferredoxin] + O2 + 2 H(+) = a 2-methoxy-6-(all-trans-polyprenyl)benzene-1,4-diol + 2 oxidized [2Fe-2S]-[ferredoxin] + H2O [RHEA:81183]
